N(7)-methylguanine-tRNA biosynthesis in Lentithecium fluviatile CBS 122367

Class: tRNA modification. Proteins placed by automatic annotation (unreviewed entries).

Member: tRNA (guanine(46)-N(7))-methyltransferase (EC 2.1.1.33). Genes: TRM8 (K458DRAFT_407674, A0A6G1IPD9)
  guanosine(46) in tRNA + S-adenosyl-L-methionine = N(7)-methylguanosine(46) in tRNA + S-adenosyl-L-homocysteine [RHEA:42708]
Other members. Genes: K458DRAFT_371103 (A0A6G1IUR9)
